Thiamine diphosphate biosynthesis in Allocoleopsis franciscana PCC 7113

Class: Cofactor biosynthesis. Proteins placed by automatic annotation (unreviewed entries).

Sub-pathway: thiamine phosphate from 4-amino-2-methyl-5-diphosphomethylpyrimidine and 4-methyl-5-(2-phosphoethyl)-thiazole
Step 1 of 1: thiamine phosphate synthase (EC 2.5.1.3). Genes: thiE (Mic7113_1708, K9WCR4)
  2-(2-carboxy-4-methylthiazol-5-yl)ethyl phosphate + 4-amino-2-methyl-5-(diphosphooxymethyl)pyrimidine + 2 H(+) = thiamine phosphate + CO2 + diphosphate [RHEA:47848]
  2-[(2R,5Z)-2-carboxy-4-methylthiazol-5(2H)-ylidene]ethyl phosphate + 4-amino-2-methyl-5-(diphosphooxymethyl)pyrimidine + 2 H(+) = thiamine phosphate + CO2 + diphosphate [RHEA:47844]
  4-methyl-5-(2-phosphooxyethyl)-thiazole + 4-amino-2-methyl-5-(diphosphooxymethyl)pyrimidine + H(+) = thiamine phosphate + diphosphate [RHEA:22328]

Sub-pathway: thiamine diphosphate from thiamine phosphate
Step 1 of 1: thiamine-phosphate kinase (EC 2.7.4.16). Genes: thiL (Mic7113_2093, K9WBZ4)
  thiamine phosphate + ATP = thiamine diphosphate + ADP [RHEA:15913]

Not placed at a step:
Member: phosphomethylpyrimidine synthase (EC 4.1.99.17). Genes: thiC (Mic7113_2218, K9WET5)
  5-amino-1-(5-phospho-beta-D-ribosyl)imidazole + S-adenosyl-L-methionine = 4-amino-2-methyl-5-(phosphooxymethyl)pyrimidine + CO + 5'-deoxyadenosine + formate + L-methionine + 3 H(+) [RHEA:24840]
Member: thiazole synthase (EC 2.8.1.10); glycine oxidase (EC 1.4.3.19). Genes: thiG (Mic7113_0674, K9WAS8)
  [ThiS sulfur-carrier protein]-C-terminal-Gly-aminoethanethioate + 2-iminoacetate + 1-deoxy-D-xylulose 5-phosphate = [ThiS sulfur-carrier protein]-C-terminal Gly-Gly + 2-[(2R,5Z)-2-carboxy-4-methylthiazol-5(2H)-ylidene]ethyl phosphate + 2 H2O + H(+) [RHEA:26297]
  glycine + O2 + H2O = glyoxylate + H2O2 + NH4(+) [RHEA:11532]
